Organism: Rheinheimera nanhaiensis E407-8. Proteins placed by automatic annotation (unreviewed entries).

Sub-pathway: (R)-pantoate from 3-methyl-2-oxobutanoate
Step 1 of 2: 3-methyl-2-oxobutanoate hydroxymethyltransferase (EC 2.1.2.11). Genes: panB (RNAN_0239, I1DT98)
  (6R)-5,10-methylene-5,6,7,8-tetrahydrofolate + 3-methyl-2-oxobutanoate + H2O = 2-dehydropantoate + (6S)-5,6,7,8-tetrahydrofolate [RHEA:11824]
Step 2 of 2: 2-dehydropantoate 2-reductase (EC 1.1.1.169). Genes: panE (RNAN_3530, I1E2H7)
  (R)-pantoate + NADP(+) = 2-dehydropantoate + NADPH + H(+) [RHEA:16233]

Sub-pathway: (R)-pantothenate from (R)-pantoate and beta-alanine
Step 1 of 1: pantoate--beta-alanine ligase (AMP-forming) (EC 6.3.2.1). Genes: panC (RNAN_0238, I1DT97)
  (R)-pantoate + beta-alanine + ATP = (R)-pantothenate + AMP + diphosphate + H(+) [RHEA:10912]

Pathway: (R)-pantothenate biosynthesis (cofactor biosynthesis) in Rheinheimera nanhaiensis E407-8.
